Organism: Chitinophaga ginsengisoli. Proteins placed by automatic annotation (unreviewed entries).

Sub-pathway: 7,8-diaminononanoate from 8-amino-7-oxononanoate (SAM route)
Step 1 of 1: adenosylmethionine--8-amino-7-oxononanoate transaminase (EC 2.6.1.62). Genes: bioA (CLV42_105269, A0A2P8GAC7)
  (8S)-8-amino-7-oxononanoate + S-adenosyl-L-methionine = S-adenosyl-4-methylsulfanyl-2-oxobutanoate + (7R,8S)-7,8-diammoniononanoate [RHEA:16861]

Sub-pathway: biotin from 7,8-diaminononanoate
Step 1 of 2: dethiobiotin synthase (EC 6.3.3.3). Genes: bioD (CLV42_12516, A0A2P8FF17)
  (7R,8S)-7,8-diammoniononanoate + CO2 + ATP = (4R,5S)-dethiobiotin + ADP + phosphate + 3 H(+) [RHEA:15805]
  (7R,8S)-8-amino-7-(carboxyamino)nonanoate + ATP = (4R,5S)-dethiobiotin + ADP + phosphate + H(+) [RHEA:63684]
Step 2 of 2: biotin synthase (EC 2.8.1.6). Genes: bioB (CLV42_105185, A0A2P8GA50)
  (4R,5S)-dethiobiotin + (sulfur carrier)-SH + 2 reduced [2Fe-2S]-[ferredoxin] + 2 S-adenosyl-L-methionine = (sulfur carrier)-H + biotin + 2 5'-deoxyadenosine + 2 L-methionine + 2 oxidized [2Fe-2S]-[ferredoxin] [RHEA:22060]

Pathway: biotin biosynthesis (cofactor biosynthesis) in Chitinophaga ginsengisoli.
